# Neuroactive ligand signaling - Talpa occidentalis (Iberian mole)
KEGG pathway tod04082
Organism: Talpa occidentalis (Iberian mole) (Eukaryotes > Animals > Mammals > Eulipotyphla)
The steps and any description are KEGG's general ones. This genome's genes are matched to them by orthology.
Class: Environmental Information Processing > Signaling molecules and interaction

Neuroactive ligand signaling is a process where receptors and ligands on the cell membrane initiate intracellular signaling pathways. It plays a crucial role in the development of various brain disorders.

Interactions and regulation (reference wiring, genes placed by orthology)
Key: -> activation, -| inhibition, => induced expression, =| repressed expression, --- binding, -+- dissociation, ..> indirect effect, -/- lost interaction, ... state change.
L-Glutamate is linked to GRM1/GRM5, GRM2 group (GRM2, GRM3, GRM4, GRM6, GRM7, GRM8), GRIN3A group (GRIN3A, GRIN3B, GRIN1, GRIN2A, GRIN2B, GRIN2C, GRIN2D), GRIA1 group (GRIA1, GRIA2, GRIA3, GRIA4), GRIK1 group (GRIK1, GRIK2, GRIK3, GRIK4, GRIK5) and SLC1A1 group (SLC1A1, SLC1A2, SLC1A3, SLC1A6, SLC1A7) (relation type not given)
GRM1/GRM5 -> 119232758 [GNAQ]; 119236959 [GNAS]/119236970 [GNAS]
119232758 [GNAQ] -> PLCB4 group (PLCB4, PLCB1, PLCB2, PLCB3)
PLCB4 group is linked to PRKCA/PRKCB/PRKCG via Diacylglycerol
119236959 [GNAS]/119236970 [GNAS] -> ADCY1 group (ADCY1, ADCY2, ADCY3, ADCY5, ADCY6, ADCY7, ADCY8, ADCY9, ADCY4)
ADCY1 group is linked to PRKACB/PRKACA via 3',5'-Cyclic AMP
GRM2 group -> GNB5 group (GNB5, GNAI3, GNAI1, GNAI2, GNAO1, GNB1, GNB2, GNB3, GNG3, GNG4, GNG5, GNG7, GNG10, GNG11, GNGT1, GNGT2, GNG2, GNG12, GNG14, GNB4, GNG8, 119238256 [GNG10])
GNB5 group -| ADCY2 group (ADCY1, ADCY2, ADCY3, ADCY5, ADCY6, ADCY7, ADCY8, ADCY9, ADCY4, GABRR1, GABRR2, GABRR3)
Calcium cation/Sodium cation is linked to GRIN3A group (relation type not given)
Sodium cation is linked to GRIA1 group (relation type not given)
L-Adrenaline/L-Noradrenaline is linked to ADRA1D/ADRA1B/ADRA1A, ADRB1/ADRB2, ADRA2A/ADRA2B/ADRA2C and SLC6A2 (relation type not given)
ADRA1D/ADRA1B/ADRA1A -> GNA11/119232758 [GNAQ]
GNA11/119232758 [GNAQ] -> PLCB4 group
ADRA2A/ADRA2B/ADRA2C -> GNB5 group
GNB5 group -| ADCY1 group
ADRB1/ADRB2 -> 119236959 [GNAS]/119236970 [GNAS]
L-Adrenaline/L-Noradrenaline is linked to SLC18A1/SLC18A2 (relation type not given)
Sodium cation/Calcium cation is linked to GRIK1 group (relation type not given)
L-Glutamate is linked to SLC17A8/SLC17A7/SLC17A6 (relation type not given)
Histamine is linked to HRH1, HRH2 and HRH3 (relation type not given)
HRH3 -> GNB5 group
HRH2 -> 119236959 [GNAS]/119236970 [GNAS]
HRH1 -> GNA11/119232758 [GNAQ]
Histamine is linked to SLC18A1/SLC18A2 (relation type not given)
4-Aminobutanoate is linked to GABBR2/GABBR1, GABRR1 group (GABRR1, GABRR2, GABRR3, GABRA6, GABRA1, GABRA5, GABRA3, GABRA4, GABRA2, GABRB2, GABRB3, GABRB1, GABRD, GABRE, GABRG2, GABRG3, GABRG1, GABRP, GABRQ) and SLC6A1 group (SLC6A1, SLC6A11, SLC6A12, SLC6A13) (relation type not given)
GABBR2/GABBR1 -> GNB5 group
Glycine is linked to GLRA1/GLRB/GLRA3 and SLC6A9/SLC6A5 (relation type not given)
Cl- is linked to GLRA1/GLRB/GLRA3 (relation type not given)
4-Aminobutanoate is linked to SLC32A1 (relation type not given)
ATP/ADP/UTP is linked to P2RY1 group (P2RY1, P2RY2, P2RY4, P2RY6, 119245632 [P2RY4]) (relation type not given)
P2RY1 group -> GNA11/119232758 [GNAQ]
Acetylcholine is linked to CHRM1/CHRM3/CHRM5, CHRM2/CHRM4 and CHRNA3 group (CHRNA3, CHRNA4, CHRNA7, CHRNB2, CHRNB4, CHRNA6) (relation type not given)
CHRM2/CHRM4 -> GNB5 group
CHRM1/CHRM3/CHRM5 -> GNA11/119232758 [GNAQ]
Glycine is linked to SLC32A1 (relation type not given)
ADP/UDP-glucose is linked to P2RY13/P2RY12/P2RY14 (relation type not given)
P2RY13/P2RY12/P2RY14 -> GNB5 group
ATP is linked to P2RX2 group (P2RX2, P2RX1, P2RX3, P2RX5, P2RX6, 119245007 [P2RX4], 119245009 [P2RX4]) (relation type not given)
ATP is linked to ADORA1 (relation type not given)
ADORA1 -> 119236959 [GNAS]/119236970 [GNAS]
Adenosine is linked to ADORA2A/ADORA2B (relation type not given)
ADORA2A/ADORA2B -> GNB5 group
Sodium cation/Calcium cation is linked to P2RX2 group (relation type not given)
ACHE is linked to CHAT via Choline
CHAT is linked to SLC18A3 via Acetylcholine
Sodium cation/Calcium cation is linked to CHRNA3 group (relation type not given)
POMC -> MC3R/MC4R
MC3R/MC4R -> 119236959 [GNAS]/119236970 [GNAS]
Dopamine is linked to DRD1, DRD5, DRD2/DRD3 and SLC6A3 (relation type not given)
DRD1 -> 119232758 [GNAQ]
DRD2/DRD3 -> GNB5 group
GNB5 group -| ADCY5
DRD5 -> GNAL/119236959 [GNAS]/119236970 [GNAS]
GNAL/119236959 [GNAS]/119236970 [GNAS] -> ADCY5
ADCY5 is linked to PRKACB/PRKACA via 3',5'-Cyclic AMP
Dopamine is linked to SLC18A1/SLC18A2 (relation type not given)
AGRP -| MC3R/MC4R
POMC -> OGFR group (OGFR, OGFRL1, OPRD1, OPRK1, OPRL1, OPRM1)
OGFR group -> GNB5 group
PDYN/119254135 [PDYN] -> OGFR group
PENK -> OGFR group
TAC4/TAC1 -> TACR1
TACR1 -> GNA11/119232758 [GNAQ]
Serotonin is linked to HTR2C/HTR2B/HTR2A, HTR4/HTR6/HTR7, HTR1D group (HTR1D, HTR1B, HTR1E, HTR1F, HTR1A, HTR5A, 119230301 [HTR1], 119254732 [HTR5]), HTR3A group (HTR3A, HTR3B, HTR3C, HTR3D, 119256772 [HTR3], 119256773 [HTR3]) and SLC6A4/119231464 [SLC6A4] (relation type not given)
HTR1D group -> GNB5 group
HTR4/HTR6/HTR7 -> 119236959 [GNAS]/119236970 [GNAS]
HTR2C/HTR2B/HTR2A -> GNA11/119232758 [GNAQ]
TAC1 -> TACR2
TACR2 -> GNA11/119232758 [GNAQ]
TAC3 -> TACR3
TACR3 -> GNA11/119232758 [GNAQ]
Sodium cation is linked to HTR3A group (relation type not given)
Serotonin is linked to SLC18A1/SLC18A2 (relation type not given)

Genes
CHAT (119233714): choline O-acetyltransferase [K00623; EC 2.3.1.6]
ACHE (119240154): acetylcholinesterase isoform X2 [K01049; EC 3.1.1.7]
PRKCA (119231758): protein kinase C alpha type [K02677; EC 2.7.11.13]
CHRM1 (119250070): muscarinic acetylcholine receptor M1 [K04129]
CHRM2 (119247518): muscarinic acetylcholine receptor M2 [K04130]
CHRM3 (119244498): muscarinic acetylcholine receptor M3 [K04131]
CHRM4 (119254523): muscarinic acetylcholine receptor M4 [K04132]
CHRM5 (119237893): muscarinic acetylcholine receptor M5 [K04133]
ADRA1A (119233905): alpha-1A adrenergic receptor [K04135]
ADRA1B (119236252): adrenergic receptor alpha-1B [K04136]
ADRA1D (119235348): adrenergic receptor alpha-1D [K04137]
ADRA2A (119233479): adrenergic receptor alpha-2A [K04138]
ADRA2B (119259912): adrenergic receptor alpha-2B [K04139]
ADRA2C (119260859): adrenergic receptor alpha-2C [K04140]
ADRB1 (119234190): adrenergic receptor beta-1 [K04141]
ADRB2 (119242701): adrenergic receptor beta-2 [K04142]
DRD1 (119235677): dopamine receptor D1 [K04144]
DRD2 (119240684): dopamine receptor D2 [K04145]
DRD3 (119256822): dopamine receptor D3 [K04146]
HRH1 (119255569): histamine receptor H1 [K04149]
HRH2 (119235976): histamine receptor H2 [K04150]
HRH3 (119237104): histamine receptor H3 [K04151]
119230301: 5-hydroxytryptamine receptor 1 [K04153]
HTR1D (119235420): 5-hydroxytryptamine receptor 1 [K04153]
HTR1B (119252634): 5-hydroxytryptamine receptor 1 [K04153]
HTR1E (119252669): 5-hydroxytryptamine receptor 1 [K04153]
HTR1F (119256876): 5-hydroxytryptamine receptor 1 [K04153]
HTR1A (119260980): 5-hydroxytryptamine receptor 1 [K04153]
HTR2C (119246566): 5-hydroxytryptamine receptor 2 [K04157]
HTR2B (119256294): 5-hydroxytryptamine receptor 2 [K04157]
HTR2A (119259781): 5-hydroxytryptamine receptor 2 [K04157]
HTR4 (119242702): 5-hydroxytryptamine receptor 4 [K04160]
HTR5A (119249183): 5-hydroxytryptamine receptor 5 [K04161]
119254732: 5-hydroxytryptamine receptor 5 [K04161]
HTR6 (119237031): 5-hydroxytryptamine receptor 6 [K04162]
HTR7 (119234012): 5-hydroxytryptamine receptor 7 [K04163]
MC3R (119254624): melanocortin 3 receptor [K04201]
MC4R (119243766): melanocortin 4 receptor [K04202]
OPRD1 (119235698): delta-type opioid receptor [K04213]
OPRK1 (119241384): kappa-type opioid receptor [K04214]
OPRM1 (119253007): mu-type opioid receptor [K04215]
OPRL1 (119254821): nociceptin receptor [K04216]
TACR1 (119259109): tachykinin receptor 1 [K04222]
TACR2 (119234536): tachykinin receptor 2 [K04223]
TACR3 (119243670): tachykinin receptor 3 [K04224]
ADORA1 (119233997): adenosine receptor A1 [K04265]
ADORA2A (119234053): adenosine receptor A2a [K04266]
ADORA2B (119231518): adenosine receptor A2b [K04267]
P2RY2 (119255605): P2Y purinoceptor 2 [K04269]
P2RY1 (119257907): P2Y purinoceptor 1 [K04270]
119245632: P2Y purinoceptor 4 [K04271]
P2RY4 (119245633): P2Y purinoceptor 4 [K04271]
P2RY6 (119254691): P2Y purinoceptor 6 [K04272]
P2RY12 (119257669): P2Y purinoceptor 12 [K04298]
P2RY14 (119257664): P2Y purinoceptor 14 [K04299]
PRKACB (119236720): cAMP-dependent protein kinase catalytic subunit beta isoform X2 [K04345; EC 2.7.11.11]
PRKACA (119241031): cAMP-dependent protein kinase catalytic subunit alpha isoform X1 [K04345; EC 2.7.11.11]
GNG12 (119236596): guanine nucleotide-binding protein G(I)/G(S)/G(O) subunit gamma-12 [K04347]
GNG14 (119240995): putative guanine nucleotide-binding protein G(I)/G(S)/G(O) subunit gamma-14 [K04347]
GNAO1 (119249230): guanine nucleotide-binding protein G(o) subunit alpha isoform X1 [K04534]
GNB1 (119235240): guanine nucleotide-binding protein G(I)/G(S)/G(T) subunit beta-1 [K04536]
GNB2 (119241578): guanine nucleotide-binding protein G(I)/G(S)/G(T) subunit beta-2 [K04537]
GNB4 (119257308): guanine nucleotide-binding protein subunit beta-4 [K04538]
GNB5 (119238634): guanine nucleotide-binding protein subunit beta-5 isoform X1 [K04539]
GNG3 (119250114): guanine nucleotide-binding protein G(I)/G(S)/G(O) subunit gamma-3 [K04540]
GNG4 (119245241): guanine nucleotide-binding protein G(I)/G(S)/G(O) subunit gamma-4 [K04541]
GNG5 (119236993): guanine nucleotide-binding protein G(I)/G(S)/G(O) subunit gamma-5 [K04542]
GNG7 (119240544): guanine nucleotide-binding protein G(I)/G(S)/G(O) subunit gamma-7 [K04543]
GNG8 (119250456): guanine nucleotide-binding protein G(I)/G(S)/G(O) subunit gamma-8 isoform X1 [K04544]
GNG10 (119230380): guanine nucleotide-binding protein G(I)/G(S)/G(O) subunit gamma-10 [K04545]
119238256: guanine nucleotide-binding protein G(I)/G(S)/G(O) subunit gamma-10-like [K04545]
GNG11 (119242272): guanine nucleotide-binding protein G(I)/G(S)/G(O) subunit gamma-11 [K04546]
GNGT1 (119242246): guanine nucleotide-binding protein G(T) subunit gamma-T1 isoform X2 [K04548]
GNGT2 (119231337): guanine nucleotide-binding protein G(I)/G(S)/G(O) subunit gamma-T2 [K04549]
GRM1 (119252954): metabotropic glutamate receptor 1 [K04603]
GRM5 (119254713): LOW QUALITY PROTEIN: metabotropic glutamate receptor 5 [K04604]
GRM2 (119260857): metabotropic glutamate receptor 2 [K04605]
GRM3 (119244771): metabotropic glutamate receptor 3 [K04606]
GRM4 (119253286): metabotropic glutamate receptor 4 [K04607]
GRM6 (119235116): metabotropic glutamate receptor 6 [K04608]
GRM7 (119237543): metabotropic glutamate receptor 7 [K04609]
GRM8 (119250560): metabotropic glutamate receptor 8 [K04610]
GABBR2 (119231419): gamma-aminobutyric acid type B receptor subunit 2 [K04615]
GABBR1 (119251948): gamma-aminobutyric acid type B receptor subunit 1 isoform X2 [K04615]
GNAI3 (119235137): guanine nucleotide-binding protein G(i) subunit alpha-3 [K04630]
GNAI1 (119244853): guanine nucleotide-binding protein G(i) subunit alpha-1 isoform X1 [K04630]
GNAI2 (119260497): guanine nucleotide-binding protein G(i) subunit alpha-2 [K04630]
119236959: LOW QUALITY PROTEIN: guanine nucleotide-binding protein G(s) subunit alpha isoforms XLas-like [K04632]
119236970: neuroendocrine secretory protein 55-like [K04632]
GNAL (119243201): guanine nucleotide-binding protein G(olf) subunit alpha [K04633]
119232758: guanine nucleotide-binding protein G(q) subunit alpha [K04634]
GNA11 (119240551): guanine nucleotide-binding protein subunit alpha-11 [K04635]
CHRNA3 (119255729): neuronal acetylcholine receptor subunit alpha-3 isoform X1 [K04805]
CHRNA4 (119237210): neuronal acetylcholine receptor subunit alpha-4 [K04806]
CHRNA6 (119256973): neuronal acetylcholine receptor subunit alpha-6 isoform X1 [K04808]
CHRNA7 (119244359): neuronal acetylcholine receptor subunit alpha-7 isoform X1 [K04809]
CHRNB2 (119235696): neuronal acetylcholine receptor subunit beta-2 [K04813]
CHRNB4 (119254723): neuronal acetylcholine receptor subunit beta-4 [K04815]
HTR3A (119239872): 5-hydroxytryptamine receptor 3A [K04819]
HTR3B (119240377): 5-hydroxytryptamine receptor 3B [K04819]
HTR3C (119256771): 5-hydroxytryptamine receptor 3C [K04819]
119256772: 5-hydroxytryptamine receptor 3C-like [K04819]
119256773: 5-hydroxytryptamine receptor 3E-like isoform X1 [K04819]
HTR3D (119258067): LOW QUALITY PROTEIN: 5-hydroxytryptamine receptor 3D [K04819]
SLC6A1 (119255560): sodium- and chloride-dependent GABA transporter 1 [K05034]
SLC6A2 (119250354): sodium-dependent noradrenaline transporter [K05035]
SLC6A3 (119260671): sodium-dependent dopamine transporter [K05036]
119231464: sodium-dependent serotonin transporter-like [K05037]
SLC6A4 (119231903): sodium-dependent serotonin transporter [K05037]
SLC6A9 (119235170): sodium- and chloride-dependent glycine transporter 1 isoform X1 [K05038]
SLC6A5 (119255428): sodium- and chloride-dependent glycine transporter 2 [K05038]
SLC6A11 (119255537): sodium- and chloride-dependent GABA transporter 3 [K05044]
SLC6A12 (119247839): sodium- and chloride-dependent betaine transporter [K05045]
SLC6A13 (119247837): sodium- and chloride-dependent GABA transporter 2 isoform X4 [K05046]
GABRA6 (119235561): gamma-aminobutyric acid receptor subunit alpha-6 [K05175]
GABRA1 (119236423): gamma-aminobutyric acid receptor subunit alpha-1 [K05175]
GABRA5 (119245200): gamma-aminobutyric acid receptor subunit alpha-5 [K05175]
GABRA3 (119245820): LOW QUALITY PROTEIN: gamma-aminobutyric acid receptor subunit alpha-3 [K05175]
GABRA4 (119260650): gamma-aminobutyric acid receptor subunit alpha-4 [K05175]
GABRA2 (119261019): gamma-aminobutyric acid receptor subunit alpha-2 [K05175]
GABRB2 (119236448): gamma-aminobutyric acid receptor subunit beta-2 isoform X1 [K05181]
GABRB3 (119244368): gamma-aminobutyric acid receptor subunit beta-3 isoform X1 [K05181]
GABRB1 (119261325): gamma-aminobutyric acid receptor subunit beta-1 [K05181]
GABRD (119235926): LOW QUALITY PROTEIN: gamma-aminobutyric acid receptor subunit delta [K05184]
GABRE (119246420): gamma-aminobutyric acid receptor subunit epsilon [K05185]
GABRG2 (119236445): gamma-aminobutyric acid receptor subunit gamma-2 isoform X1 [K05186]
GABRG3 (119245143): gamma-aminobutyric acid receptor subunit gamma-3 [K05186]
GABRG1 (119260272): gamma-aminobutyric acid receptor subunit gamma-1 [K05186]
GABRP (119235461): gamma-aminobutyric acid receptor subunit pi [K05189]
GABRR1 (119252688): gamma-aminobutyric acid receptor subunit rho-1 [K05190]
GABRR2 (119253383): gamma-aminobutyric acid receptor subunit rho-2 [K05190]
GABRR3 (119258145): LOW QUALITY PROTEIN: gamma-aminobutyric acid receptor subunit rho-3 [K05190]
GABRQ (119246419): gamma-aminobutyric acid receptor subunit theta [K05192]
GLRA1 (119235489): glycine receptor subunit alpha-1 [K05193]
GLRA3 (119257012): glycine receptor subunit alpha-3 isoform X1 [K05195]
GLRB (119234014): glycine receptor subunit beta isoform X1 [K05196]
GRIA1 (119237192): glutamate receptor 1 isoform X1 [K05197]
GRIA2 (119234204): glutamate receptor 2 [K05198]
GRIA3 (119245922): glutamate receptor 3 isoform X1 [K05199]
GRIA4 (119240903): glutamate receptor 4 [K05200]
GRIK1 (119257121): glutamate receptor ionotropic, kainate 1 isoform X1 [K05201]
GRIK2 (119251493): glutamate receptor ionotropic, kainate 2 isoform X1 [K05202]
GRIK3 (119236732): glutamate receptor ionotropic, kainate 3 [K05203]
GRIK4 (119242082): LOW QUALITY PROTEIN: glutamate receptor ionotropic, kainate 4 [K05204]
GRIK5 (119249374): LOW QUALITY PROTEIN: glutamate receptor ionotropic, kainate 5 [K05205]
GRIN1 (119230652): glutamate receptor ionotropic, NMDA 1 isoform X2 [K05208]
GRIN2A (119242364): glutamate receptor ionotropic, NMDA 2A isoform X1 [K05209]
GRIN2B (119247687): glutamate receptor ionotropic, NMDA 2B isoform X1 [K05210]
GRIN2C (119230976): LOW QUALITY PROTEIN: glutamate receptor ionotropic, NMDA 2C [K05211]
GRIN2D (119249512): LOW QUALITY PROTEIN: glutamate receptor ionotropic, NMDA 2D [K05212]
GRIN3A (119231202): glutamate receptor ionotropic, NMDA 3A [K05213]
GRIN3B (119240478): LOW QUALITY PROTEIN: glutamate receptor ionotropic, NMDA 3B [K05214]
P2RX1 (119231035): P2X purinoceptor 1 [K05215]
P2RX2 (119244221): P2X purinoceptor 2 [K05216]
P2RX3 (119254378): P2X purinoceptor 3 [K05217]
119245007: P2X purinoceptor 4-like [K05218]
119245009: P2X purinoceptor 4 isoform X1 [K05218]
P2RX5 (119231100): P2X purinoceptor 5 isoform X1 [K05219]
P2RX6 (119234677): P2X purinoceptor 6 [K05221]
POMC (119258707): pro-opiomelanocortin [K05228]
AGRP (119248953): agouti-related protein [K05231]
TAC1 (119246601): tachykinin 1 [K05239]
TAC3 (119248494): tachykinin 3 [K05240]
TAC4 (119231556): tachykinin 4 [K05241]
SLC1A1 (119231995): excitatory amino acid transporter 3 isoform X1 [K05612]
SLC1A2 (119255364): excitatory amino acid transporter 2 [K05613]
SLC1A3 (119260185): excitatory amino acid transporter 1 isoform X1 [K05614]
SLC1A6 (119241059): excitatory amino acid transporter 4 isoform X1 [K05617]
SLC1A7 (119236406): excitatory amino acid transporter 5 [K05618]
DRD5 (119261220): dopamine receptor D5 [K05840]
PLCB4 (119232648): 1-phosphatidylinositol 4,5-bisphosphate phosphodiesterase beta-4 [K05858; EC 3.1.4.11]
PLCB1 (119232657): 1-phosphatidylinositol 4,5-bisphosphate phosphodiesterase beta-1 isoform X6 [K05858; EC 3.1.4.11]
PLCB2 (119238483): 1-phosphatidylinositol 4,5-bisphosphate phosphodiesterase beta-2 [K05858; EC 3.1.4.11]
PLCB3 (119250024): 1-phosphatidylinositol 4,5-bisphosphate phosphodiesterase beta-3 [K05858; EC 3.1.4.11]
GNB3 (119247771): guanine nucleotide-binding protein G(I)/G(S)/G(T) subunit beta-3 [K07825]
GNG2 (119239088): guanine nucleotide-binding protein G(I)/G(S)/G(O) subunit gamma-2 [K07826]
ADCY1 (119231485): adenylate cyclase type 1 isoform X1 [K08041; EC 4.6.1.1]
ADCY2 (119260631): adenylate cyclase type 2 isoform X1 [K08042; EC 4.6.1.1]
ADCY3 (119259500): adenylate cyclase type 3 [K08043; EC 4.6.1.1]
ADCY4 (119238960): adenylate cyclase type 4 isoform X1 [K08044; EC 4.6.1.1]
ADCY5 (119257456): adenylate cyclase type 5 [K08045; EC 4.6.1.1]
ADCY6 (119247875): adenylate cyclase type 6 isoform X2 [K08046; EC 4.6.1.1]
ADCY7 (119249160): adenylate cyclase type 7 [K08047; EC 4.6.1.1]
ADCY8 (119237825): adenylate cyclase type 8 isoform X1 [K08048; EC 4.6.1.1]
ADCY9 (119241983): adenylate cyclase type 9 [K08049; EC 4.6.1.1]
SLC18A1 (119233542): chromaffin granule amine transporter [K08155]
SLC18A2 (119233869): synaptic vesicular amine transporter [K08155]
P2RY13 (119257665): P2Y purinoceptor 13 [K08388]
SLC17A8 (119247390): vesicular glutamate transporter 3 [K12302]
SLC17A7 (119249577): vesicular glutamate transporter 1 [K12302]
SLC17A6 (119254553): vesicular glutamate transporter 2 [K12302]
SLC5A7 (119259945): high affinity choline transporter 1 [K14387]
SLC18A3 (119234801): vesicular acetylcholine transporter [K14636]
SLC32A1 (119254308): vesicular inhibitory amino acid transporter [K15015]
PDYN (119254124): proenkephalin-B [K15840]
119254135: proenkephalin-B-like [K15840]
PENK (119242721): proenkephalin-A [K18832]
PRKCB (119241818): protein kinase C beta type isoform X2 [K19662; EC 2.7.11.13]
PRKCG (119249714): protein kinase C gamma type [K19663; EC 2.7.11.13]
OGFR (119237711): opioid growth factor receptor [K27951]
OGFRL1 (119252613): opioid growth factor receptor [K27951]
